A KEGG organism pathway
Organism: Aphis gossypii (cotton aphid) (Eukaryotes > Animals > Insects > other Insecta)
Derived from the reference map by orthology, which does not show that the pathway is active here.

Reaction sequence 1 (genes listed for only part of it):
1) 5-Phospho-alpha-D-ribose 1-diphosphate + L-Glutamine => 5-Phosphoribosylamine. 5-Phosphoribosylamine + Diphosphate + L-Glutamate <=> L-Glutamine + 5-Phospho-alpha-D-ribose 1-diphosphate + H2O (R01072, EC 2.4.2.14). Catalysed by amidophosphoribosyltransferase: 114121208.
2) 5-Phosphoribosylamine => 5'-Phosphoribosylglycinamide. ATP + 5-Phosphoribosylamine + Glycine <=> ADP + Orthophosphate + 5'-Phosphoribosylglycinamide (R04144, EC 6.3.4.13). Catalysed by phosphoribosylamine--glycine ligase / phosphoribosylglycinamide formyltransferase / phosphoribosylformylglycinamidine cyclo-ligase: Gart (114133025).
3) 5'-Phosphoribosylglycinamide => 5'-Phosphoribosyl-N-formylglycinamide. 10-Formyltetrahydrofolate + 5'-Phosphoribosylglycinamide <=> Tetrahydrofolate + 5'-Phosphoribosyl-N-formylglycinamide (R04325, EC 2.1.2.2). Catalysed by phosphoribosylamine--glycine ligase / phosphoribosylglycinamide formyltransferase / phosphoribosylformylglycinamidine cyclo-ligase: Gart.
4) 5'-Phosphoribosyl-N-formylglycinamide => 2-(Formamido)-N1-(5'-phosphoribosyl)acetamidine. ATP + 5'-Phosphoribosyl-N-formylglycinamide + L-Glutamine + H2O <=> ADP + Orthophosphate + 2-(Formamido)-N1-(5'-phosphoribosyl)acetamidine + L-Glutamate (R04463, EC 6.3.5.3). Catalysed by phosphoribosylformylglycinamidine synthase: Pfas (114123957).
5) 2-(Formamido)-N1-(5'-phosphoribosyl)acetamidine => Aminoimidazole ribotide. ATP + 2-(Formamido)-N1-(5'-phosphoribosyl)acetamidine <=> ADP + Orthophosphate + Aminoimidazole ribotide (R04208, EC 6.3.3.1). Catalysed by phosphoribosylamine--glycine ligase / phosphoribosylglycinamide formyltransferase / phosphoribosylformylglycinamidine cyclo-ligase: Gart.
6) Aminoimidazole ribotide => 5-Carboxyamino-1-(5-phospho-D-ribosyl)imidazole. Reaction R07404. No gene is listed for this step.
7) 5-Carboxyamino-1-(5-phospho-D-ribosyl)imidazole <=> 1-(5-Phospho-D-ribosyl)-5-amino-4-imidazolecarboxylate. Reaction R07405. No gene is listed for this step.
- Alternative to steps 6-7: Aminoimidazole ribotide <=> 1-(5-Phospho-D-ribosyl)-5-amino-4-imidazolecarboxylate. 1-(5-Phospho-D-ribosyl)-5-amino-4-imidazolecarboxylate <=> Aminoimidazole ribotide + CO2 (R04209, EC 4.1.1.21). Catalysed by phosphoribosylaminoimidazole carboxylase / phosphoribosylaminoimidazole-succinocarboxamide synthase: Paics (114121209).
8) 1-(5-Phospho-D-ribosyl)-5-amino-4-imidazolecarboxylate <=> 1-(5'-Phosphoribosyl)-5-amino-4-(N-succinocarboxamide)-imidazole. ATP + 1-(5-Phospho-D-ribosyl)-5-amino-4-imidazolecarboxylate + L-Aspartate <=> ADP + Orthophosphate + 1-(5'-Phosphoribosyl)-5-amino-4-(N-succinocarboxamide)-imidazole (R04591, EC 6.3.2.6). Catalysed by phosphoribosylaminoimidazole carboxylase / phosphoribosylaminoimidazole-succinocarboxamide synthase: Paics.
9) 1-(5'-Phosphoribosyl)-5-amino-4-(N-succinocarboxamide)-imidazole <=> 1-(5'-Phosphoribosyl)-5-amino-4-imidazolecarboxamide. 1-(5'-Phosphoribosyl)-5-amino-4-(N-succinocarboxamide)-imidazole <=> Fumarate + 1-(5'-Phosphoribosyl)-5-amino-4-imidazolecarboxamide (R04559, EC 4.3.2.2). Catalysed by adenylosuccinate lyase: 126550734.
10) 1-(5'-Phosphoribosyl)-5-amino-4-imidazolecarboxamide => 1-(5'-Phosphoribosyl)-5-formamido-4-imidazolecarboxamide. 10-Formyltetrahydrofolate + 1-(5'-Phosphoribosyl)-5-amino-4-imidazolecarboxamide <=> Tetrahydrofolate + 1-(5'-Phosphoribosyl)-5-formamido-4-imidazolecarboxamide (R04560, EC 2.1.2.3). Catalysed by phosphoribosylaminoimidazolecarboxamide formyltransferase / IMP cyclohydrolase: 114125824.
11) 1-(5'-Phosphoribosyl)-5-formamido-4-imidazolecarboxamide <=> IMP. IMP + H2O <=> 1-(5'-Phosphoribosyl)-5-formamido-4-imidazolecarboxamide (R01127, EC 3.5.4.10). Catalysed by phosphoribosylaminoimidazolecarboxamide formyltransferase / IMP cyclohydrolase: 114125824.

Reaction sequence 2:
1) IMP => N6-(1,2-Dicarboxyethyl)-AMP. GTP + IMP + L-Aspartate <=> GDP + Orthophosphate + N6-(1,2-Dicarboxyethyl)-AMP (R01135, EC 6.3.4.4). Catalysed by adenylosuccinate synthase: Adss (126551766).
2) N6-(1,2-Dicarboxyethyl)-AMP => AMP. N6-(1,2-Dicarboxyethyl)-AMP <=> Fumarate + AMP (R01083, EC 4.3.2.2). Catalysed by adenylosuccinate lyase: 126550734.
3) AMP <=> ADP. ATP + AMP <=> 2 ADP (R00127, EC 2.7.4.3). Catalysed by adenylate kinase: 114123367, Ak1 (114129745), 114129876, Ak2 (114131253), 114131988; adenylate kinase: Ak6 (114119056); adenylate/nucleoside-diphosphate kinase: 114127507. Alternatively: Nucleoside triphosphate + AMP <=> NDP + ADP (R00333, EC 2.7.4.10). Catalysed by nucleoside-triphosphate--adenylate kinase: Ak3 (114123769).
4) ADP <=> ATP. ATP + NDP <=> ADP + Nucleoside triphosphate (R00331, EC 2.7.4.6). Catalysed by nucleoside-diphosphate kinase: 114119306, 114123045, awd (114126706); adenylate/nucleoside-diphosphate kinase: 114127507.

Reaction sequence 3:
1) IMP => Xanthosine 5'-phosphate. IMP + NAD+ + H2O <=> Xanthosine 5'-phosphate + NADH + H+ (R01130, EC 1.1.1.205). Catalysed by IMP dehydrogenase: ras (114132566).
2) Xanthosine 5'-phosphate => GMP. ATP + Xanthosine 5'-phosphate + Ammonia <=> AMP + Diphosphate + GMP (R01230, EC 6.3.5.2). Catalysed by GMP synthase (glutamine-hydrolysing): bur (114132825). Alternatively: ATP + Xanthosine 5'-phosphate + L-Glutamine + H2O <=> AMP + Diphosphate + GMP + L-Glutamate (R01231, EC 6.3.5.2). Catalysed by GMP synthase (glutamine-hydrolysing): bur.
3) GMP <=> GDP. ATP + GMP <=> ADP + GDP (R00332, EC 2.7.4.8). Catalysed by guanylate kinase: 114126787.
4) GDP <=> GTP. ATP + GDP <=> ADP + GTP (R00330, EC 2.7.4.6). Catalysed by nucleoside-diphosphate kinase: 114119306, 114123045, awd; adenylate/nucleoside-diphosphate kinase: 114127507.

Reaction sequence 4:
1) ADP => dADP. dADP + Thioredoxin disulfide + H2O <=> Thioredoxin + ADP (R02017, EC 1.17.4.1). Catalysed by ribonucleoside-diphosphate reductase subunit M1: 114127098, 114129938, 114129957; ribonucleoside-diphosphate reductase subunit M2: RnrS (114122873).
2) dADP <=> dATP. ATP + dADP <=> ADP + dATP (R01137, EC 2.7.4.6). Catalysed by nucleoside-diphosphate kinase: 114119306, 114123045, awd; adenylate/nucleoside-diphosphate kinase: 114127507.
3) New starting compound: GDP => dGDP. dGDP + Thioredoxin disulfide + H2O <=> GDP + Thioredoxin (R02019, EC 1.17.4.1). Catalysed by ribonucleoside-diphosphate reductase subunit M1: 114127098, 114129938, 114129957; ribonucleoside-diphosphate reductase subunit M2: RnrS.
4) dGDP <=> dGTP. ATP + dGDP <=> ADP + dGTP (R01857, EC 2.7.4.6). Catalysed by nucleoside-diphosphate kinase: 114119306, 114123045, awd; adenylate/nucleoside-diphosphate kinase: 114127507.
5) New starting compound: CDP => dCDP. dCDP + Thioredoxin disulfide + H2O <=> Thioredoxin + CDP (R02024, EC 1.17.4.1). Catalysed by ribonucleoside-diphosphate reductase subunit M1: 114127098, 114129938, 114129957; ribonucleoside-diphosphate reductase subunit M2: RnrS.
6) dCDP => dCTP. ATP + dCDP <=> ADP + dCTP (R02326, EC 2.7.4.6). Catalysed by nucleoside-diphosphate kinase: 114119306, 114123045, awd; adenylate/nucleoside-diphosphate kinase: 114127507.
7) New starting compound: UDP => dUDP. dUDP + Thioredoxin disulfide + H2O <=> Thioredoxin + UDP (R02018, EC 1.17.4.1). Catalysed by ribonucleoside-diphosphate reductase subunit M1: 114127098, 114129938, 114129957; ribonucleoside-diphosphate reductase subunit M2: RnrS.
8) dUDP => dUTP. ATP + dUDP <=> ADP + dUTP (R02331, EC 2.7.4.6). Catalysed by nucleoside-diphosphate kinase: 114119306, 114123045, awd; adenylate/nucleoside-diphosphate kinase: 114127507.

Reaction sequence 5 (genes listed for only part of it):
1) AMP => IMP. AMP + H2O <=> IMP + Ammonia (R00181, EC 3.5.4.6). Catalysed by AMP deaminase: 114127873.
2) IMP => Inosine. IMP + H2O <=> Inosine + Orthophosphate (R01126, EC 3.1.3.5). Catalysed by 5'-nucleotidase: 114123842, Nt5b (114128315); 5'-nucleotidase: 114121598, 114128613, 114129842, 114129879, 114130448.
3) From the substrate of step 1: AMP => Adenosine. AMP + H2O <=> Adenosine + Orthophosphate (R00183, EC 3.1.3.5). Catalysed by 5'-nucleotidase: 114123842, Nt5b; 5'-nucleotidase: 114121598, 114128613, 114129842, 114129879, 114130448.
4) Adenosine => Inosine. Reaction R01560. No gene is listed for this step.
5) Inosine <=> Hypoxanthine. Reaction R01863. No gene is listed for this step.
6) Hypoxanthine => Xanthine. Hypoxanthine + NAD+ + H2O <=> Xanthine + NADH + H+ (R01768, EC 1.17.1.4). Catalysed by xanthine dehydrogenase/oxidase: ry (114119532). Alternatively: Hypoxanthine + Oxygen + H2O <=> Xanthine + Hydrogen peroxide (R01769, EC 1.17.3.2). Catalysed by xanthine dehydrogenase/oxidase: ry.
7) Xanthine => Urate. Xanthine + NAD+ + H2O <=> Urate + NADH + H+ (R02103, EC 1.17.1.4). Catalysed by xanthine dehydrogenase/oxidase: ry. Alternatively: Xanthine + H2O + Oxygen <=> Urate + Hydrogen peroxide (R02107, EC 1.17.3.2). Catalysed by xanthine dehydrogenase/oxidase: ry.

Further reactions:
- GMP => Guanosine. GMP + H2O <=> Guanosine + Orthophosphate (R01227, EC 3.1.3.5). Catalysed by 5'-nucleotidase: 114123842, Nt5b; 5'-nucleotidase: 114121598, 114128613, 114129842, 114129879, 114130448.
- D-Ribose 5-phosphate => 5-Phospho-alpha-D-ribose 1-diphosphate. ATP + D-Ribose 5-phosphate <=> AMP + 5-Phospho-alpha-D-ribose 1-diphosphate (R01049, EC 2.7.6.1). Catalysed by ribose-phosphate pyrophosphokinase: Prps (114127692).
- 1-(5'-Phosphoribosyl)-5-amino-4-imidazolecarboxamide <=> 5-Amino-4-imidazolecarboxyamide. 1-(5'-Phosphoribosyl)-5-amino-4-imidazolecarboxamide + Diphosphate <=> 5-Amino-4-imidazolecarboxyamide + 5-Phospho-alpha-D-ribose 1-diphosphate (R04378, EC 2.4.2.7). Catalysed by adenine phosphoribosyltransferase: 114128712, 114128728.
- Deoxyadenosine => dAMP. ATP + Deoxyadenosine <=> ADP + dAMP (R02089, EC 2.7.1.145). Catalysed by deoxynucleoside kinase: 114125562.
- dAMP <=> dADP. ATP + dAMP <=> ADP + dADP (R01547, EC 2.7.4.3). Catalysed by adenylate kinase: 114123367, Ak1, 114129876, Ak2, 114131988; adenylate kinase: Ak6; adenylate/nucleoside-diphosphate kinase: 114127507.
- dAMP <=> Deoxyadenosine. dAMP + H2O <=> Deoxyadenosine + Orthophosphate (R02088, EC 3.1.3.5). Catalysed by 5'-nucleotidase: 114123842, Nt5b; 5'-nucleotidase: 114121598, 114128613, 114129842, 114129879, 114130448.
- Adenine => 8-Hydroxyadenine. Adenine + NAD+ + H2O <=> 8-Hydroxyadenine + NADH + H+ (R12987, EC 1.17.1.4). Catalysed by xanthine dehydrogenase/oxidase: ry.
- 8-Hydroxyadenine => 2,8-Dihydroxyadenine. 8-Hydroxyadenine + NAD+ + H2O <=> 2,8-Dihydroxyadenine + NADH + H+ (R12988, EC 1.17.1.4). Catalysed by xanthine dehydrogenase/oxidase: ry.
- 8-Hydroxyadenine => 2,8-Dihydroxyadenine. 8-Hydroxyadenine + H2O + Oxygen <=> 2,8-Dihydroxyadenine + Hydrogen peroxide (R12990, EC 1.17.3.2). Catalysed by xanthine dehydrogenase/oxidase: ry.
- Adenine => 8-Hydroxyadenine. Adenine + H2O + Oxygen <=> 8-Hydroxyadenine + Hydrogen peroxide (R12989, EC 1.17.3.2). Catalysed by xanthine dehydrogenase/oxidase: ry.
- AMP <=> Adenine. AMP + Diphosphate <=> Adenine + 5-Phospho-alpha-D-ribose 1-diphosphate (R00190, EC 2.4.2.7). Catalysed by adenine phosphoribosyltransferase: 114128712, 114128728.
- Adenosine <=> AMP. ATP + Adenosine <=> ADP + AMP (R00185, EC 2.7.1.20). Catalysed by adenosine kinase: 114130846, 114132884.
- Xanthosine 5'-phosphate => Xanthosine. Xanthosine 5'-phosphate + H2O <=> Xanthosine + Orthophosphate (R02719, EC 3.1.3.5). Catalysed by 5'-nucleotidase: 114123842, Nt5b; 5'-nucleotidase: 114121598, 114128613, 114129842, 114129879, 114130448.
- P1,P4-Bis(5'-adenosyl)tetraphosphate => ATP. P1,P4-Bis(5'-adenosyl)tetraphosphate + H2O <=> ATP + AMP (R00184, EC 3.6.1.17). Catalysed by bis(5'-nucleosidyl)-tetraphosphatase: Apf (114123408).
- ATP => 3',5'-Cyclic AMP. ATP <=> 3',5'-Cyclic AMP + Diphosphate (R00089, EC 4.6.1.1). Catalysed by adenylate cyclase 1: 114126041; adenylate cyclase 2: Adcy2 (114123846); adenylate cyclase 3: Ac3 (114126436); adenylate cyclase 5: 114129527; adenylate cyclase 8: Adcy8 (114123034).
- 3',5'-Cyclic AMP => AMP. 3',5'-Cyclic AMP + H2O <=> AMP (R00191, EC 3.1.4.17, 3.1.4.53). Catalysed by cAMP-specific phosphodiesterase 4: dnc (114131724); dual 3',5'-cyclic-AMP and -GMP phosphodiesterase 11: 114124553, 114125552; calcium/calmodulin-dependent 3',5'-cyclic nucleotide phosphodiesterase: 114133059; high affinity cAMP-specific and IBMX-insensitive 3',5'-cyclic phosphodiesterase 8: Pde8 (114124975).
- GMP => IMP. IMP + Ammonia + NADP+ <=> GMP + NADPH + H+ (R01134, EC 1.7.1.7). Catalysed by GMP reductase: 114129943.
- GDP => GMP. GDP + H2O <=> GMP + Orthophosphate (R00328, EC 3.6.1.6). Catalysed by ectonucleoside triphosphate diphosphohydrolase 5/6: 114125033, 126549494; soluble calcium-activated nucleotidase 1: 114125927, 114131093.
- dGMP <=> Deoxyguanosine. dGMP + H2O <=> Deoxyguanosine + Orthophosphate (R01968, EC 3.1.3.5). Catalysed by 5'-nucleotidase: 114123842, Nt5b; 5'-nucleotidase: 114121598, 114128613, 114129842, 114129879, 114130448.
- Deoxyguanosine <=> dGMP. ATP + Deoxyguanosine <=> ADP + dGMP (R01967, EC 2.7.1.145). Catalysed by deoxynucleoside kinase: 114125562.
- dGMP <=> dGDP. ATP + dGMP <=> ADP + dGDP (R02090, EC 2.7.4.8). Catalysed by guanylate kinase: 114126787.
- N6-Succino-2-amino-2'-deoxyadenylate => dZMP. N6-Succino-2-amino-2'-deoxyadenylate <=> dZMP + Fumarate (R12851, EC 4.3.2.2). Catalysed by adenylosuccinate lyase: 126550734.
- dZMP => dZDP. dZMP + ATP <=> dZDP + ADP (R12852, EC 2.7.4.8). Catalysed by guanylate kinase: 114126787.
- dZDP => dZTP. dZDP + ATP <=> dZTP + ADP (R12853, EC 2.7.4.6). Catalysed by nucleoside-diphosphate kinase: 114119306, 114123045, awd.
- GTP => 3',5'-Cyclic GMP. GTP <=> 3',5'-Cyclic GMP + Diphosphate (R00434, EC 4.6.1.1, 4.6.1.2). Catalysed by guanylate cyclase, other: 114122813, 114129667, 114131669; adenylate cyclase 1: 114126041; adenylate cyclase 2: Adcy2; adenylate cyclase 3: Ac3; adenylate cyclase 5: 114129527; adenylate cyclase 8: Adcy8; guanylate cyclase soluble subunit alpha: Gycalpha99B (114119225); guanylate cyclase soluble subunit beta: Gycbeta100B (114119262); atrial natriuretic peptide receptor 1: 114122213, 114129154.
- 3',5'-Cyclic GMP => GMP. 3',5'-Cyclic GMP + H2O <=> GMP (R01234, EC 3.1.4.17, 3.1.4.35). Catalysed by dual 3',5'-cyclic-AMP and -GMP phosphodiesterase 11: 114124553, 114125552; calcium/calmodulin-dependent 3',5'-cyclic nucleotide phosphodiesterase: 114133059; retinal rod rhodopsin-sensitive cGMP 3',5'-cyclic phosphodiesterase subunit delta: 114122272, PrBP (114130886); cGMP-specific 3',5'-cyclic phosphodiesterase, invertebrate: 114121361.
- GTP => P1,P4-Bis(5'-guanosyl) tetraphosphate. P1,P4-Bis(5'-guanosyl) tetraphosphate + H2O <=> GTP + GMP (R01232, EC 3.6.1.17). Catalysed by bis(5'-nucleosidyl)-tetraphosphatase: Apf.
- IDP <=> ITP. ATP + IDP <=> ADP + ITP (R00722, EC 2.7.4.6). Catalysed by nucleoside-diphosphate kinase: 114119306, 114123045, awd; adenylate/nucleoside-diphosphate kinase: 114127507.
- IDP => IMP. IDP + H2O <=> IMP + Orthophosphate (R00961, EC 3.6.1.6, 3.6.1.64). Catalysed by ectonucleoside triphosphate diphosphohydrolase 5/6: 114125033, 126549494; soluble calcium-activated nucleotidase 1: 114125927, 114131093; U8 snoRNA-decapping enzyme: 114130938.
- alpha-D-Ribose 1-phosphate <=> D-Ribose 5-phosphate (R01057, EC 5.4.2.2, 5.4.2.7). Catalysed by phosphoglucomutase: Pgm1 (114120792); phosphoglucomutase / phosphopentomutase: Pgm2a (114130623).
- P1,P4-Bis(5'-xanthosyl) tetraphosphate => XTP. P1,P4-Bis(5'-xanthosyl) tetraphosphate + H2O <=> XTP + Xanthosine 5'-phosphate (R02805, EC 3.6.1.17). Catalysed by bis(5'-nucleosidyl)-tetraphosphatase: Apf.
- dIDP <=> dITP. ATP + dIDP <=> ADP + dITP (R03530, EC 2.7.4.6). Catalysed by nucleoside-diphosphate kinase: 114119306, 114123045, awd; adenylate/nucleoside-diphosphate kinase: 114127507.
- dIDP => 2'-Deoxyinosine 5'-phosphate. dIDP + H2O <=> 2'-Deoxyinosine 5'-phosphate + Orthophosphate (R10235, EC 3.6.1.64). Catalysed by U8 snoRNA-decapping enzyme: 114130938.
- Sulfate => Adenylyl sulfate. ATP + Sulfate <=> Diphosphate + Adenylyl sulfate (R00529, EC 2.7.7.4). Catalysed by 3'-phosphoadenosine 5'-phosphosulfate synthase: Papss (114129623).
- Adenylyl sulfate => 3'-Phosphoadenylyl sulfate. ATP + Adenylyl sulfate <=> ADP + 3'-Phosphoadenylyl sulfate (R00509, EC 2.7.1.25). Catalysed by 3'-phosphoadenosine 5'-phosphosulfate synthase: Papss.

Name of this pathway: Purine metabolism - Aphis gossypii (cotton aphid)
KEGG pathway ags00230
Class: Metabolism > Nucleotide metabolism

Modules complete in this genome:
- De novo purine biosynthesis, PRPP + glutamine => IMP (M00048)
- Adenine ribonucleotide biosynthesis, IMP => ADP,ATP (M00049)
- Guanine ribonucleotide biosynthesis, IMP => GDP,GTP (M00050)
- Deoxyribonucleotide biosynthesis, ADP/GDP/CDP/UDP => dATP/dGTP/dCTP/dUTP (M00053)
- PRPP biosynthesis, ribose-5P => PRPP (M00005)
